Organism: Streptomyces paromomycinus. Proteins placed by automatic annotation (unreviewed entries).

Other members. Genes: GKJPGBOP_00205 (A0A401VU82), GKJPGBOP_03112 (A0A401W2A8), GKJPGBOP_04331 (A0A401W5M0), GKJPGBOP_06648 (A0A401WC20)

Pathway: glycosylphosphatidylinositol-anchor biosynthesis (glycolipid biosynthesis) in Streptomyces paromomycinus.
